1307414.3 (emmamglass/ProbioticsAndWomensHealth): Ubiquinone and other terpenoid-quinone biosynthesis
Organism: Vibrio injensis
33 reactions and 39 genes.
The model file names no subsystems; reactions are grouped by the subsystem or pathway that their identifiers have in BiGG, VMH, KEGG or MetaCyc, so a group may be only a fragment of its pathway.
The model names genes by KEGG entries, such as vfl:AL536_20655. These are probably homologs, not this organism's own genes.

- 2dmmq7 + S-Adenosyl-L-methionine ⇌ S-Adenosyl-homocysteine + H+ + mql7 in the cytosol. S-Adenosyl-L-Methione:Demethylmenaquinone Methyltransferase (EC 2.1.1.163), encoded by vfl:AL536_20655 or shy:SHJG_8678 or hcl:NCTC13205_00683 or mac:MA_1347 or asla:NCTC11923_02636 or din:Selin_2007.
- 2-Polyprenyl-6-methoxy-1,4-benzoquinone + S-Adenosyl-L-methionine ⇌ 2-Polyprenyl-3-methyl-6-methoxy-1,4-benzoquinone + S-Adenosyl-homocysteine + H+ in the cytosol. R08774 (EC 2.1.1.201), encoded by vfl:AL536_20655 or shy:SHJG_8678 or hcl:NCTC13205_00683 or mac:MA_1347 or asla:NCTC11923_02636 or din:Selin_2007.
- Demethylmenaquinol + S-Adenosyl-L-methionine ⇌ S-Adenosyl-homocysteine + H+ + Menaquinol in the cytosol. S-adenosyl-L-methione:demethylmenaquinol methyltransferase (EC 2.1.1.163), encoded by vfl:AL536_20655 or shy:SHJG_8678 or hcl:NCTC13205_00683 or mac:MA_1347 or asla:NCTC11923_02636 or din:Selin_2007.
- S-Adenosyl-L-methionine + 2-Octaprenyl-3-methyl-5-hydroxy-6-methoxy-1,4-benzoquinone ⇌ Ubiquinone-8 + S-Adenosyl-homocysteine + 3 H+ in the cytosol. R05614 (EC 2.1.1.64), encoded by blau:DQQ01_10870 or sphm:G432_17560 or vch:VC1257 or cste:H3L98_03040.
- 2-Octaprenyl-6-hydroxyphenol + S-Adenosyl-L-methionine ⇌ 2-Octaprenyl-6-methoxyphenol + S-Adenosyl-homocysteine + H+ in the cytosol. S-Adenosyl-L-Methionine:3-(All-Trans-Octaprenyl)Benzene-1,2-Diol 2-O-Methyltransferase (EC 2.1.1.222), encoded by blau:DQQ01_10870 or sphm:G432_17560 or vch:VC1257 or cste:H3L98_03040.
- 3-Polyprenylcatechol + S-Adenosyl-L-methionine ⇌ 2-Polyprenyl-6-methoxyphenol + S-Adenosyl-homocysteine + H+ in the cytosol. S-Adenosyl-L-Methionine:3-Polyprenylcatechol 1-O-Methyltransferase; (EC 2.1.1.-, 2.1.1.222), encoded by blau:DQQ01_10870 or sphm:G432_17560 or vch:VC1257 or cste:H3L98_03040.
- S-Adenosyl-L-methionine + 2-Polyprenyl-3-methyl-5-hydroxy-6-methoxy-1,4-benzoquinone ⇌ S-Adenosyl-homocysteine + Q in the cytosol. R08781 (EC 2.1.1.114, 2.1.1.64), encoded by blau:DQQ01_10870 or sphm:G432_17560 or vch:VC1257 or cste:H3L98_03040.
- O2 + 2-Polyprenyl-6-methoxyphenol ⇌ 2-Polyprenyl-6-methoxy-1,4-benzoquinone + H2O in the cytosol. R08773 (EC 1.14.13.-), encoded by vfu:vfu_A00821.
- mql7 + NADH + H+ ⇌ Menaquinol + NAD in the cytosol. Nadh:Menaquinone Oxidoreductase (EC 1.6.5.2), encoded by cbut:ATN24_14650 or cvi:CV_0290 or esj:SJ05684_b55300 or vch:VC2166.
- O2 + 2-Polyprenyl-3-methyl-6-methoxy-1,4-benzoquinone + NADPH ⇌ 2-Polyprenyl-3-methyl-5-hydroxy-6-methoxy-1,4-benzoquinone + H2O + NADP in the cytosol. R08775 (EC 1.14.13.-), encoded by vfu:vfu_A02639.
- 2-Octaprenyl-6-methoxy-1,4-benzoquinone + S-Adenosyl-L-methionine → 2-Octaprenyl-3-methyl-6-methoxy-1,4-benzoquinone + S-Adenosyl-homocysteine + H+ in the cytosol. rxn03397_c (EC 2.1.1.201), encoded by vfl:AL536_20655 or shy:SHJG_8678 or hcl:NCTC13205_00683 or mac:MA_1347 or asla:NCTC11923_02636 or din:Selin_2007.
- 2-Octaprenyl-3-methyl-6-methoxy-1,4-benzoquinone + NADPH + O2 + 3 H+ → 2-Octaprenyl-3-methyl-5-hydroxy-6-methoxy-1,4-benzoquinone + H2O + NADP in the cytosol. 2-Octaprenyl-3-Methyl-6-Methoxy-1,4-Benzoquinone ,Nadph2:Oxygen Oxidoreductase (EC 1.14.13.-), encoded by vfu:vfu_A02639.
- 2-Polyprenylphenol + CO2 ⇌ 4-Hydroxy-3-polyprenylbenzoate + H+ in the cytosol. 4-hydroxy-3-polyprenylbenzoate carboxy-lyase (EC 4.1.1.-), encoded by vfl:AL536_22260 or vfl:AL536_19385.
- Polyprenyl diphosphate + 4-Hydroxybenzoate ⇌ PPi + H+ + 4-Hydroxy-3-polyprenylbenzoate in the cytosol. Polyisopentenylpyrolinate:4-hydroxybenzoate nonaprenyltransferase (EC 2.5.1.-, 2.5.1.39), encoded by vfu:vfu_A00475.
- Chorismate ⇌ Isochorismate in the cytosol. Menf (EC 5.4.4.2, 5.4.99.6), encoded by vga:BSQ33_15380 or vfl:AL536_10655.
- 2-Oxoglutarate + H+ + Isochorismate → 2-Succinyl-5-enolpyruvyl-6-hydroxy-3-cyclohexene-1-carboxylate + CO2 in the cytosol. Sephchc Synthase (EC 2.2.1.9), encoded by vfl:AL536_10660.
- 2-Succinyl-5-enolpyruvyl-6-hydroxy-3-cyclohexene-1-carboxylate → Pyruvate + SHCHC in the cytosol. 5-Enolpyruvoyl-6-Hydroxy-2-Succinylcyclohex-3-Ene-1-Carboxylate Pyruvate-Lyase [(1R,6R)-6-Hydroxy-2-Succinylcyclohexa-2,4-Diene-1-Carboxylate-Forming] (EC 4.2.99.20), encoded by vfl:AL536_10665 or bmh:BMWSH_0356.
- SHCHC → Succinylbenzoate + H2O in the cytosol. (1R,6R)-6-hydroxy-2-succinylcyclohexa-2,4-diene-1-carboxylate hydrolyase (2-succinylbenzoate-forming) (EC 4.2.1.113), encoded by vfu:vfu_A01343.
- Succinylbenzoate + ATP + CoA → Succinylbenzoyl-CoA + PPi + AMP + H+ in the cytosol. O-Succinylbenzoate:CoA ligase (AMP-forming) (EC 6.2.1.26), encoded by vfl:AL536_10680.
- H+ + Succinylbenzoyl-CoA ⇌ H2O + 1,4-Dihydroxy-2-naphthoyl-CoA in the cytosol. Naphthoate Synthase (EC 4.1.3.36), encoded by vtu:IX91_10000.
- 1,4-Dihydroxy-2-naphthoyl-CoA + H2O → 1-4-Dihydroxy-2-naphthoate + CoA + H+ in the cytosol. 1,4-dihydroxy-2-naphthoyl-CoA hydrolase (EC 3.1.2.28), encoded by vow:A9237_20880.
- Phytyl diphosphate + 1-4-Dihydroxy-2-naphthoate → Demethylphylloquinone + CO2 + PPi + 2 H+ in the cytosol. rxn04673 (EC 2.5.1.-), encoded by vfl:AL536_21620.
- Demethylphylloquinone + S-Adenosyl-L-methionine → Vitamin K1 + S-Adenosyl-homocysteine + H+ in the cytosol. rxn04674 (EC 2.1.1.163), encoded by vfl:AL536_20655 or shy:SHJG_8678 or hcl:NCTC13205_00683 or mac:MA_1347 or asla:NCTC11923_02636 or din:Selin_2007.
- 4-Hydroxybenzoyl-CoA + H2O → CoA + H+ + 4-Hydroxybenzoate in the cytosol. 4-Hydroxybenzoyl-CoA hydrolase (EC 3.1.2.23), encoded by plul:FOB45_11050 or bacq:DOE78_09045.
- 4-Hydroxybenzoate + Farnesylfarnesylgeraniol → 3-Octaprenyl-4-hydroxybenzoate + PPi + H+ in the cytosol. All-Trans-Octaprenyl-Diphosphate:4-Hydroxybenzoate 3-Octaprenyltransferase (EC 2.5.1.-, 2.5.1.39), encoded by vfu:vfu_A00475.
- 2-Octaprenylphenol + NADPH + O2 + H+ → 2-Octaprenyl-6-hydroxyphenol + H2O + NADP in the cytosol. rxn03394 (EC 1.14.13.-), encoded by vfl:AL536_07925.
- NADPH + O2 + H+ + 2-Polyprenylphenol ⇌ H2O + NADP + 3-Polyprenylcatechol in the cytosol. 2-polyprenylphenol,NADPH:oxygen oxidoreductase (6-hydroxylating), encoded by vfl:AL536_07925.
- L-Tyrosine + 2-Oxoglutarate ⇌ L-Glutamate + p-hydroxyphenylpyruvate in the cytosol. Tyrosine Transaminase (EC 2.6.1.1, 2.6.1.5, 2.6.1.57), encoded by vfl:AL536_12000 or vfu:vfu_B00279 or vfl:AL536_12850.
- p-hydroxyphenylpyruvate + O2 → CO2 + Homogentisate in the cytosol. 4-Hydroxyphenylpyruvate-Dioxygenase-Rxn.E (EC 1.13.11.27), encoded by vfl:AL536_13125.
- Dehypoxanthine futalosine → Cyclic de-hypoxanthine futalosine + 2 H+ in the cytosol. R08588 (EC 1.21.-.-), encoded by tts:Ththe16_1102.
- Chorismate → Pyruvate + 4-Hydroxybenzoate in the cytosol. chorismate pyruvate-lyase (4-hydroxybenzoate-forming) (EC 4.1.3.40), encoded by vfl:AL536_20935.
- delta-Tocopherol + S-Adenosyl-L-methionine → beta-Tocopherol + S-Adenosyl-homocysteine + H+ in the cytosol. RXN-2562 (EC 2.1.1.95), encoded by mmt:Metme_4393.
- gamma-Tocopherol + S-Adenosyl-L-methionine → Vitamin E + S-Adenosyl-homocysteine + H+ in the cytosol. S-adenosyl-L-methionine:gamma-tocopherol 5-O-methyltransferase (EC 2.1.1.95), encoded by mmt:Metme_4393.